Phenylalanine metabolism - Hymenobacter sediminicola
KEGG pathway hsk00360
Organism: Hymenobacter sediminicola (Prokaryotes > Bacteria > Bacteroidota > Hymenobacter)
Projected from a reference pathway through KEGG orthologs, so not all of it need apply to this organism.
Only part of this genome's gene assignments is listed here.
Class: Metabolism > Amino acid metabolism

## Phenylacetate degradation, phenylaxetate => acetyl-CoA/succinyl-CoA (module M00878, partly present)
(1) Phenylacetic acid => Phenylacetyl-CoA. ATP + Phenylacetic acid + CoA <=> AMP + Diphosphate + Phenylacetyl-CoA (R02539, EC 6.2.1.30). Catalysed by phenylacetate-CoA ligase: H4317_19210.
(2) Phenylacetyl-CoA => 2-(1,2-Epoxy-1,2-dihydrophenyl)acetyl-CoA. Phenylacetyl-CoA + Oxygen + NADPH + H+ <=> 2-(1,2-Epoxy-1,2-dihydrophenyl)acetyl-CoA + H2O + NADP+ (R09838, EC 1.14.13.149). Catalysed by ring-1,2-phenylacetyl-CoA epoxidase subunit PaaA: paaA (H4317_19195); ring-1,2-phenylacetyl-CoA epoxidase subunit PaaB: paaB (H4317_19190); ring-1,2-phenylacetyl-CoA epoxidase subunit PaaC: paaC (H4317_19185); ring-1,2-phenylacetyl-CoA epoxidase subunit PaaD: paaJ (H4317_19180).
(3) 2-(1,2-Epoxy-1,2-dihydrophenyl)acetyl-CoA <=> 2-Oxepin-2(3H)-ylideneacetyl-CoA (R09837, EC 5.3.3.18). Catalysed by 2-(1,2-epoxy-1,2-dihydrophenyl)acetyl-CoA isomerase: H4317_19175.
(4) 2-Oxepin-2(3H)-ylideneacetyl-CoA => 3-Oxo-5,6-dehydrosuberyl-CoA semialdehyde. 2-Oxepin-2(3H)-ylideneacetyl-CoA + H2O <=> 3-Oxo-5,6-dehydrosuberyl-CoA semialdehyde (R09836, EC 3.3.2.12). Catalysed by oxepin-CoA hydrolase / 3-oxo-5,6-dehydrosuberyl-CoA semialdehyde dehydrogenase: paaZ (H4317_19155).
(5) 3-Oxo-5,6-dehydrosuberyl-CoA semialdehyde => 3-Oxo-5,6-dehydrosuberyl-CoA. 3-Oxo-5,6-dehydrosuberyl-CoA semialdehyde + NADP+ + H2O <=> 3-Oxo-5,6-dehydrosuberyl-CoA + NADPH + H+ (R09820, EC 1.2.1.91). Catalysed by oxepin-CoA hydrolase / 3-oxo-5,6-dehydrosuberyl-CoA semialdehyde dehydrogenase: paaZ.
(6) 3-Oxo-5,6-dehydrosuberyl-CoA => 5-Carboxy-2-pentenoyl-CoA. 3-Oxo-5,6-dehydrosuberyl-CoA + CoA <=> 5-Carboxy-2-pentenoyl-CoA + Acetyl-CoA (R09839, EC 2.3.1.223). Catalysed by 2-(1,2-epoxy-1,2-dihydrophenyl)acetyl-CoA isomerase: H4317_19175.
(7) 5-Carboxy-2-pentenoyl-CoA => (3S)-3-Hydroxyadipyl-CoA. Reaction R06942.
(8) (3S)-3-Hydroxyadipyl-CoA => 3-Oxoadipyl-CoA. (3S)-3-Hydroxyadipyl-CoA + NAD+ <=> 3-Oxoadipyl-CoA + NADH + H+ (R06941, EC 1.1.1.157). Catalysed by 3-hydroxybutyryl-CoA dehydrogenase: H4317_09855, H4317_19170.
(9) 3-Oxoadipyl-CoA => Succinyl-CoA. Reaction R00829.

## Further reactions
* Phenylacetyl-CoA => Phenylacetic acid. Phenylacetyl-CoA + H2O <=> Phenylacetic acid + CoA (R09840, EC 3.1.2.-). Catalysed by acyl-CoA thioesterase: paaI (H4317_19165).
* Phenylpyruvate <=> L-Phenylalanine. L-Phenylalanine + 2-Oxoglutarate <=> Phenylpyruvate + L-Glutamate (R00694, EC 2.6.1.1, 2.6.1.9). Catalysed by aspartate aminotransferase: H4317_07210, H4317_10370, H4317_14140, H4317_16085; histidinol-phosphate aminotransferase: hisC (H4317_09465).
* Phenylpyruvate => 2-Hydroxyphenylacetate. Phenylpyruvate + Oxygen <=> 2-Hydroxyphenylacetate + CO2 (R01372, EC 1.13.11.27). Catalysed by 4-hydroxyphenylpyruvate dioxygenase: hppD (H4317_07315).
* 2-Phenylacetamide => Phenylacetic acid. 2-Phenylacetamide + H2O <=> Phenylacetic acid + Ammonia (R02540, EC 3.5.1.4). Catalysed by amidase: H4317_06840.
* L-Phenylalanine => L-Tyrosine. Tetrahydrobiopterin + L-Phenylalanine + Oxygen <=> Dihydrobiopterin + L-Tyrosine + H2O (R01795, EC 1.14.16.1). Catalysed by phenylalanine-4-hydroxylase: phhA (H4317_11900), H4317_11905.
